Pathway: Cadherin signaling - Primulina eburnea
KEGG pathway pebu04519
Organism: Primulina eburnea (Eukaryotes > Plants > Eudicots > African violet family)
The steps and any description are KEGG's general ones. This genome's genes are matched to them by orthology.

Interactions and regulation (reference wiring, genes placed by orthology):
  Key: -> activation, -| inhibition, => induced expression, =| repressed expression, --- binding, -+- dissociation, ..> indirect effect, -/- lost interaction, ... state change.
  the complex of 140836381 [C3ORF10]/140838267 [C3ORF10] + 140838625 [NCKAP1] + 140825673 [CYFIP] -> 140823410 [ARPC5] group (140823410 [ARPC5], 140835150 [ARPC4], 140825398 [ARPC3], 140832266 [ARPC3], 140812604 [ARPC1A_B], 140807102 [ACTR3], 140816255 [ACTR3], 140821957 [ACTR2], 140821033 [ARPC2], 140833001 [ARPC2])
  140825446 [MAP2K1]/140831598 [MAP2K1] -> 140809723 [ERK]/140835224 [ERK] (phosphorylation)
  the complex of 140836381 [C3ORF10]/140838267 [C3ORF10] + 140838625 [NCKAP1] + 140825673 [CYFIP] -> 140823410 [ARPC5] group

Genes:
  140805954: rac-like GTP-binding protein RHO1 [K04392]
  140809103: rac-like GTP-binding protein ARAC3 [K04392]
  140812674: rac-like GTP-binding protein RHO1 [K04392]
  140822090: rac-like GTP-binding protein 5 [K04392]
  140822829: rac-like GTP-binding protein 3 isoform X1 [K04392]
  140823749: rac-like GTP-binding protein ARAC3 [K04392]
  140825428: rac-like GTP-binding protein ARAC7 [K04392]
  140826666: rac-like GTP-binding protein RAC2 [K04392]
  140827280: rac-like GTP-binding protein 5 [K04392]
  140832298: rac-like GTP-binding protein ARAC7 [K04392]
  140836020: rac-like GTP-binding protein RAC13 [K04392]
  140836463: rac-like GTP-binding protein ARAC1 [K04392]
  140838364: rac-like GTP-binding protein ARAC1 [K04392]
  140841808: rac-like GTP-binding protein 5 [K04392]
  140810879: shaggy-related protein kinase kappa isoform X1 [K03083; EC 2.7.11.26]
  140811487: shaggy-related protein kinase kappa-like [K03083; EC 2.7.11.26]
  140813794: shaggy-related protein kinase kappa-like [K03083; EC 2.7.11.26]
  140813872: shaggy-related protein kinase kappa-like [K03083; EC 2.7.11.26]
  140806212: histone acetyltransferase HAC1-like [K04498; EC 2.3.1.48]
  140810035: histone acetyltransferase HAC1-like isoform X1 [K04498; EC 2.3.1.48]
  140836519: histone acetyltransferase HAC1-like isoform X1 [K04498; EC 2.3.1.48]
  140838431: histone acetyltransferase HAC1-like [K04498; EC 2.3.1.48]
  140825119: MOB kinase activator-like 1A isoform X1 [K06685]
  140832041: MOB kinase activator-like 1A [K06685]
  140834516: MOB kinase activator-like 1A isoform X1 [K06685]
  140842710: MOB kinase activator-like 1A [K06685]
  140825446: mitogen-activated protein kinase kinase 6-like [K04368; EC 2.7.12.2]
  140831598: LOW QUALITY PROTEIN: mitogen-activated protein kinase kinase 6-like [K04368; EC 2.7.12.2]
  140809723: mitogen-activated protein kinase homolog NTF6-like [K04371; EC 2.7.11.24]
  140835224: mitogen-activated protein kinase homolog NTF6-like isoform X1 [K04371; EC 2.7.11.24]
  140807756: 14-3-3-like protein GF14 iota isoform X1 [K06630]
  140809572: 14-3-3-like protein
  140814891: 14-3-3 protein 1 [K06630]
  140817420: 14-3-3-like protein GF14 iota [K06630]
  140818227: 14-3-3-like protein 16R [K06630]
  140823645: 14-3-3 protein 4-like [K06630]
  140823691: 14-3-3-like protein 16R [K06630]
  140823696: 14-3-3-like protein 16R [K06630]
  140826313: 14-3-3-like protein 16R [K06630]
  140836614: 14-3-3 protein 9-like [K06630]
  140838562: 14-3-3 protein 9-like [K06630]
  140838755: 14-3-3-like protein
  isoform: X1 [K06630]
  140841681: 14-3-3 protein 4 [K06630]
  140841761: 14-3-3-like protein 16R [K06630]
  140842636: 14-3-3-like protein
  140838625: protein NAP1 isoform X1 [K05750]
  140825673: protein PIR isoform X1 [K05749]
  140836381: protein BRICK 1-like isoform X1 [K05752]
  140838267: protein BRICK 1 [K05752]
  140821957: actin-related protein 2 isoform X1 [K17260]
  140807102: actin-related protein 3-like isoform X1 [K18584]
  140816255: actin-related protein 3-like [K18584]
  140812604: actin-related protein 2/3 complex subunit 1A-like [K05757]
  140821033: actin-related protein 2/3 complex subunit 2A isoform X1 [K05758]
  140833001: actin-related protein 2/3 complex subunit 2B [K05758]
  140825398: actin-related protein 2/3 complex subunit 3-like isoform X1 [K05756]
  140832266: actin-related protein 2/3 complex subunit 3 isoform X1 [K05756]
  140835150: actin-related protein 2/3 complex subunit 4 [K05755]
  140823410: actin-related protein 2/3 complex subunit 5A isoform X1 [K05754]
  140803296: presenilin-like protein At2g29900 [K04505; EC 3.4.23.-]
  140839449: LOW QUALITY PROTEIN: presenilin-like protein At1g08700 [K04505; EC 3.4.23.-]
  140809188: probable gamma-secretase subunit PEN-2 [K06170]
  140826342: LOW QUALITY PROTEIN: nicastrin [K06171]
  140827532: gamma-secretase subunit APH1-like isoform X1 [K06172]
  140832792: gamma-secretase subunit APH1-like [K06172]
  140809790: serine/threonine-protein phosphatase PP1 isozyme 9-like isoform X1 [K06269; EC 3.1.3.16]
  140811766: serine/threonine-protein phosphatase PP1 isozyme 3-like isoform X1 [K06269; EC 3.1.3.16]
  140814620: serine/threonine-protein phosphatase PP1 isozyme 3-like isoform X1 [K06269; EC 3.1.3.16]
  140823093: serine/threonine-protein phosphatase PP1 isozyme 2-like isoform X1 [K06269; EC 3.1.3.16]
  140823366: serine/threonine-protein phosphatase PP1 isozyme 9-like [K06269; EC 3.1.3.16]
  140824233: serine/threonine-protein phosphatase PP1 isozyme 3 [K06269; EC 3.1.3.16]
  140829768: serine/threonine-protein phosphatase PP1 [K06269; EC 3.1.3.16]
  140830905: serine/threonine-protein phosphatase PP1 isozyme 2-like [K06269; EC 3.1.3.16]
  140834021: serine/threonine-protein phosphatase PP1 isozyme 2 [K06269; EC 3.1.3.16]
